Pathway: Taurine and hypotaurine metabolism - Fructilactobacillus vespulae
KEGG pathway fvs00430
Organism: Fructilactobacillus vespulae (Prokaryotes > Bacteria > Bacilli > Fructilactobacillus)
The steps and any description are KEGG's general ones. This genome's genes are matched to them by orthology.
Only part of this genome's gene assignments is listed here.
Class: Metabolism > Metabolism of other amino acids

Reactions
- Acetyl-CoA <=> Acetyl phosphate. Acetyl-CoA + Orthophosphate <=> CoA + Acetyl phosphate (R00230, EC 2.3.1.8). Catalysed by phosphate acetyltransferase: pta (R4B61_06865).

Modules complete in this genome
- Phosphate acetyltransferase-acetate kinase pathway, acetyl-CoA => acetate (M00579)
